Organism: Mus musculus
Source: Rat Genome Database disease ontology annotations
Evidence codes: ISO sequence orthology

Genes annotated directly (1):
- Mmp13 (matrix metallopeptidase 13): ISO from CTD; ISO from OMIM; ISO from ClinVar PMID:16167086

Disease: spondyloepimetaphyseal dysplasia, Missouri type
A spondyloepimetaphyseal dysplasia that has material basis in mutations in the MMP13 gene which results in a pear-shaped vertebrae, abnormal metaphyseal changes, and genu varum deformities.
Identifier: DOID:0080030
Synonyms: SEMD, Missouri type
Parent terms: is a autosomal dominant disease; is a spondyloepimetaphyseal dysplasia
